Pentose phosphate pathway in Spirosoma agri

Class: Carbohydrate degradation. Proteins placed by automatic annotation (unreviewed entries).

Sub-pathway: D-glyceraldehyde 3-phosphate and beta-D-fructose 6-phosphate from D-ribose 5-phosphate and D-xylulose 5-phosphate (non-oxidative stage)
Step 2 of 3: transaldolase (EC 2.2.1.2). Genes: fsa (GK091_05005, A0A6M0IFV7), tal (GK091_28370, A0A6M0IU16)
  D-sedoheptulose 7-phosphate + D-glyceraldehyde 3-phosphate = D-erythrose 4-phosphate + beta-D-fructose 6-phosphate [RHEA:17053]

Sub-pathway: D-ribulose 5-phosphate from D-glucose 6-phosphate (oxidative stage)
Step 1 of 3: glucose-6-phosphate dehydrogenase (NADP(+)) (EC 1.1.1.49); glucose-6-phosphate dehydrogenase [NAD(P)(+)] (EC 1.1.1.363). Genes: zwf (GK091_23320, A0A6M0IR39)
  D-glucose 6-phosphate + NADP(+) = 6-phospho-D-glucono-1,5-lactone + NADPH + H(+) [RHEA:15841]
Step 2 of 3: 6-phosphogluconolactonase (EC 3.1.1.31). Genes: pgl (GK091_23325, A0A6M0IPG8)
  6-phospho-D-glucono-1,5-lactone + H2O = 6-phospho-D-gluconate + H(+) [RHEA:12556]
